EMBL GEMs Paenibacillus oryzae 1DrF 4: 4 hydroxyphenylacetate catabolism
Organism: Paenibacillus oryzae 1DrF 4
5 reactions and 3 genes.
The model file names no subsystems; reactions are grouped by the subsystem or pathway that their identifiers have in BiGG, VMH, KEGG or MetaCyc, so a group may be only a fragment of its pathway.

reaction | equation | compartment | EC | gene rule | PMID
4 hydroxyphenylacetate 3 monooxygenase FADH2 | Flavin adenine dinucleotide reduced + O2 + 4-Hydroxyphenylacetate => Flavin adenine dinucleotide oxidized + H2O + 3-4-Dihydroxyphenylacetate | cytosol | 1.14.14.9 | WP_068686703.1 | -
3 4 dihydroxyphenylacetate 2 3 dioxygenase | O2 + 3-4-Dihydroxyphenylacetate => H+ + 2-Hydroxy-5-carboxymethylmuconate-Semialdehyde | cytosol | 1.13.11.15 | - | -
4 carboxy 2 hydroxymuconate 6 semialdehyde dehydrogenase | H2O + Nicotinamide adenine dinucleotide + 2-Hydroxy-5-carboxymethylmuconate-Semialdehyde => 2 H+ + Nicotinamide adenine dinucleotide - reduced + 5-Carboxymethyl-2-hydroxymuconate | cytosol | 1.2.1.60 | WP_068687087.1 | -
4 hydroxyphenylacetate 3 monooxygenase nadh | H+ + Nicotinamide adenine dinucleotide - reduced + O2 + 4-Hydroxyphenylacetate => H2O + Nicotinamide adenine dinucleotide + 3-4-Dihydroxyphenylacetate | cytosol | 1.14.14.9 | WP_068686703.1 | -
5 carboxy 2 oxohept 3 enedioate decarboxylation | H+ + 5-Carboxy-2-oxohept-3-enedioate => CO2 + 2-Hydroxyhepta-2-4-dienedioate | cytosol | - | WP_068682208.1 | -

Genes: WP_068686703.1, WP_068687087.1, WP_068682208.1